A KEGG organism pathway
Organism: Ruania alkalisoli (Prokaryotes > Bacteria > Actinomycetota > Ruania)
Projected from a reference pathway through KEGG orthologs, so not all of it need apply to this organism.

Reaction sequence 1 (genes listed for only part of it)
1. Palmitoyl-CoA => trans-Hexadec-2-enoyl-CoA. Palmitoyl-CoA + FAD <=> trans-Hexadec-2-enoyl-CoA + FADH2 (R01279, EC 1.3.3.6). Catalysed by acyl-CoA oxidase: IM660_16750.
2. trans-Hexadec-2-enoyl-CoA <=> (S)-3-Hydroxyhexadecanoyl-CoA. Reaction R04738. No gene is listed for this step.
3. (S)-3-Hydroxyhexadecanoyl-CoA <=> 3-Oxopalmitoyl-CoA. Reaction R04737. No gene is listed for this step.
4. 3-Oxopalmitoyl-CoA <=> Tetradecanoyl-CoA + Acetyl-CoA. Tetradecanoyl-CoA + Acetyl-CoA <=> CoA + 3-Oxopalmitoyl-CoA (R03991, EC 2.3.1.16). Catalysed by acetyl-CoA acyltransferase: IM660_10165.
5. Tetradecanoyl-CoA => trans-Tetradec-2-enoyl-CoA. Tetradecanoyl-CoA + FAD <=> trans-Tetradec-2-enoyl-CoA + FADH2 (R03990, EC 1.3.3.6). Catalysed by acyl-CoA oxidase: IM660_16750.
6. trans-Tetradec-2-enoyl-CoA <=> (S)-3-Hydroxytetradecanoyl-CoA. Reaction R04740. No gene is listed for this step.
7. (S)-3-Hydroxytetradecanoyl-CoA <=> 3-Oxotetradecanoyl-CoA. Reaction R04739. No gene is listed for this step.
8. 3-Oxotetradecanoyl-CoA <=> Lauroyl-CoA + Acetyl-CoA. Lauroyl-CoA + Acetyl-CoA <=> CoA + 3-Oxotetradecanoyl-CoA (R03858, EC 2.3.1.16). Catalysed by acetyl-CoA acyltransferase: IM660_10165.
9. Lauroyl-CoA => 2-trans-Dodecenoyl-CoA. Lauroyl-CoA + FAD <=> 2-trans-Dodecenoyl-CoA + FADH2 (R03857, EC 1.3.3.6). Catalysed by acyl-CoA oxidase: IM660_16750.
10. 2-trans-Dodecenoyl-CoA <=> (S)-3-Hydroxydodecanoyl-CoA. Reaction R04170. No gene is listed for this step.
11. (S)-3-Hydroxydodecanoyl-CoA <=> 3-Oxododecanoyl-CoA. Reaction R04741. No gene is listed for this step.
12. 3-Oxododecanoyl-CoA <=> Decanoyl-CoA + Acetyl-CoA. Decanoyl-CoA + Acetyl-CoA <=> CoA + 3-Oxododecanoyl-CoA (R04742, EC 2.3.1.16). Catalysed by acetyl-CoA acyltransferase: IM660_10165.
13. Decanoyl-CoA => trans-Dec-2-enoyl-CoA. Decanoyl-CoA + FAD <=> trans-Dec-2-enoyl-CoA + FADH2 (R04754, EC 1.3.3.6). Catalysed by acyl-CoA oxidase: IM660_16750.
14. trans-Dec-2-enoyl-CoA <=> (S)-Hydroxydecanoyl-CoA. Reaction R04744. No gene is listed for this step.
15. (S)-Hydroxydecanoyl-CoA <=> 3-Oxodecanoyl-CoA. Reaction R04743. No gene is listed for this step.
16. 3-Oxodecanoyl-CoA <=> Octanoyl-CoA + Acetyl-CoA. Octanoyl-CoA + Acetyl-CoA <=> CoA + 3-Oxodecanoyl-CoA (R03778, EC 2.3.1.16). Catalysed by acetyl-CoA acyltransferase: IM660_10165.
17. Octanoyl-CoA => trans-Oct-2-enoyl-CoA. Octanoyl-CoA + FAD <=> trans-Oct-2-enoyl-CoA + FADH2 (R03777, EC 1.3.3.6). Catalysed by acyl-CoA oxidase: IM660_16750.
18. trans-Oct-2-enoyl-CoA <=> (S)-3-Hydroxyoctanoyl-CoA. Reaction R04746. No gene is listed for this step.
19. (S)-3-Hydroxyoctanoyl-CoA <=> 3-Oxooctanoyl-CoA. Reaction R04745. No gene is listed for this step.
20. 3-Oxooctanoyl-CoA <=> Hexanoyl-CoA + Acetyl-CoA. Hexanoyl-CoA + Acetyl-CoA <=> CoA + 3-Oxooctanoyl-CoA (R04747, EC 2.3.1.16). Catalysed by acetyl-CoA acyltransferase: IM660_10165.
21. Hexanoyl-CoA => trans-Hex-2-enoyl-CoA. Hexanoyl-CoA + FAD <=> trans-Hex-2-enoyl-CoA + FADH2 (R04751, EC 1.3.3.6). Catalysed by acyl-CoA oxidase: IM660_16750.
22. trans-Hex-2-enoyl-CoA <=> (S)-Hydroxyhexanoyl-CoA. Reaction R04749. No gene is listed for this step.
23. (S)-Hydroxyhexanoyl-CoA <=> 3-Oxohexanoyl-CoA. Reaction R04748. No gene is listed for this step.
24. 3-Oxohexanoyl-CoA <=> Butanoyl-CoA + Acetyl-CoA. Acetyl-CoA + Butanoyl-CoA <=> CoA + 3-Oxohexanoyl-CoA (R01177, EC 2.3.1.16, 2.3.1.9). Catalysed by acetyl-CoA C-acetyltransferase: IM660_16760, IM660_17650; acetyl-CoA acyltransferase: IM660_10165.
25. Butanoyl-CoA => Crotonoyl-CoA. Butanoyl-CoA + FAD <=> FADH2 + Crotonoyl-CoA (R01175, EC 1.3.3.6). Catalysed by acyl-CoA oxidase: IM660_16750.
26. Crotonoyl-CoA <=> (S)-3-Hydroxybutanoyl-CoA. Reaction R03026. No gene is listed for this step.
27. (S)-3-Hydroxybutanoyl-CoA <=> Acetoacetyl-CoA. Reaction R01975. No gene is listed for this step.
28. Acetoacetyl-CoA <=> Acetyl-CoA. 2 Acetyl-CoA <=> CoA + Acetoacetyl-CoA (R00238, EC 2.3.1.16, 2.3.1.9). Catalysed by acetyl-CoA C-acetyltransferase: IM660_16760, IM660_17650; acetyl-CoA acyltransferase: IM660_10165.

Further reactions
* Hexadecanoic acid <=> Palmitoyl-CoA. ATP + Hexadecanoic acid + CoA <=> AMP + Palmitoyl-CoA + Diphosphate (R01280, EC 6.2.1.3). Catalysed by long-chain-fatty-acid---CoA ligase: IM660_10445.
* Primary alcohol <=> Aldehyde. Primary alcohol + NAD+ <=> Aldehyde + NADH + H+ (R00623, EC 1.1.1.1). Catalysed by alcohol dehydrogenase, propanol-preferring: IM660_00140.
* Aldehyde <=> Fatty acid. Aldehyde + NAD+ + H2O <=> Fatty acid + NADH + H+ (R00631, EC 1.2.1.3). Catalysed by aldehyde dehydrogenase (NAD+): IM660_05595.
* Oxidized rubredoxin => Reduced rubredoxin. 2 Reduced rubredoxin + NAD+ + H+ <=> 2 Oxidized rubredoxin + NADH (R02000, EC 1.18.1.3). Catalysed by 3-phenylpropionate/trans-cinnamate dioxygenase ferredoxin reductase component: IM660_03520, IM660_05400.

Compounds on the reference map, across all species
CoA; Acetyl-CoA; Aldehyde; Butanoyl-CoA; Palmitoyl-CoA; Fatty acid; Primary alcohol; Acyl-carrier protein; Hexadecanoic acid; Acetoacetyl-CoA; Reduced rubredoxin; Oxidized rubredoxin; Glutarate; Hexadecanal; Glutaryl-CoA; Long-chain fatty acid; 1-Hexadecanol; Crotonoyl-CoA; (S)-3-Hydroxybutanoyl-CoA; Alkane; Lauroyl-CoA; Octanoyl-CoA; Tetradecanoyl-CoA; L-Palmitoylcarnitine; 2-trans-Dodecenoyl-CoA; omega-Hydroxy fatty acid; (R)-3-Hydroxybutanoyl-CoA; alpha-Hydroxy fatty acid; (S)-3-Hydroxyhexadecanoyl-CoA; 3-Oxopalmitoyl-CoA; (S)-3-Hydroxytetradecanoyl-CoA; 3-Oxotetradecanoyl-CoA; (S)-3-Hydroxydodecanoyl-CoA; 3-Oxododecanoyl-CoA; (S)-Hydroxydecanoyl-CoA; 3-Oxodecanoyl-CoA; (S)-3-Hydroxyoctanoyl-CoA; 3-Oxooctanoyl-CoA; (S)-Hydroxyhexanoyl-CoA; 3-Oxohexanoyl-CoA; Hexanoyl-CoA; trans-Hex-2-enoyl-CoA; trans-Hexadec-2-enoyl-CoA; trans-Tetradec-2-enoyl-CoA; Decanoyl-CoA; trans-Dec-2-enoyl-CoA; trans-Oct-2-enoyl-CoA; trans,cis-Lauro-2,6-dienoyl-CoA; cis,cis-3,6-Dodecadienoyl-CoA; Long-chain acyl-[acyl-carrier protein]

Name of this pathway: Fatty acid degradation - Ruania alkalisoli
KEGG pathway halt00071
Class: Metabolism > Lipid metabolism

Modules complete in this genome
* beta-Oxidation, acyl-CoA synthesis (M00086)

Related pathways
* Citrate cycle (TCA cycle); Fatty acid biosynthesis; Glycerolipid metabolism; Glyoxylate and dicarboxylate metabolism; Butanoate metabolism
